RNA processing > RNA modification > acetylation
Saccharum spontaneum, MapMan bin assignment (PLAZA 5.0)

Identifier: 16.5.9
Parent bin: RNA processing > RNA modification
Child terms with annotated genes: RNA processing > RNA modification > acetylation > tRNA/rRNA cytidine acetyltransferase (3); RNA processing > RNA modification > acetylation > adaptor protein (3)

RNA processing > RNA modification > acetylation > tRNA/rRNA cytidine acetyltransferase (3):
Sspon.07G0001260-1A, Sspon.07G0001260-1T, Sspon.07G0001260-2D

RNA processing > RNA modification > acetylation > adaptor protein (3):
- Sspon.06G0025620-1B
- Sspon.06G0025620-2C
- Sspon.06G0025620-3D
